Vibrio sp. SCSIO 43153
======================

Carbohydrate-active enzymes of this genome, by CAZy family (locus or protein name [GenBank protein]).
Taxonomy ID: 2819098
Lineage: cellular organisms; Bacteria; Pseudomonadati; Pseudomonadota; Gammaproteobacteria; Vibrionales; Vibrionaceae; Vibrio; unclassified Vibrio
Glycoside Hydrolases (GH) in 52 proteins; GlycosylTransferases (GT) in 38 proteins; Polysaccharide Lyases (PL) in 4 proteins; Carbohydrate Esterases (CE) in 2 proteins; Auxiliary Activitys (AA) in 2 proteins; Carbohydrate-Binding Modules (CBM) in 18 proteins

GH1 (2): J4N37_21500 (AscB) [USD51744.1]; J4N37_20730 [USD51605.1]
GH2 (2): J4N37_12400 (EbgA) [USD49408.1]; J4N37_22205 [USD51870.1]
GH3 (2): J4N37_02440 (NagZ) [USD50475.1]; J4N37_20800 [USD51619.1]
GH4 (3): J4N37_20220 (fragment) [USD53174.1]; J4N37_11700 [USD49276.1]; J4N37_13670 [USD49625.1]
GH9 (1): J4N37_12815 [USD49485.1]
GH13 (8): J4N37_24500 (AmyS) [USD52306.1]; J4N37_19905 [USD53113.1]; J4N37_03260 (TreC) [USD50626.1]; J4N37_05670 [USD51055.1]; J4N37_23225 [USD52066.1]; J4N37_19800 [USD53093.1]; J4N37_00035 [USD50023.1]; J4N37_19625 [USD53060.1]
GH16 (1): J4N37_23895 [USD52193.1]
GH18 (1): J4N37_23425 [USD52106.1]
GH18+CBM5 (1): J4N37_20680 [USD51595.1]
GH18+CBM73 (1): J4N37_24375 [USD52285.1]
GH19 (1): J4N37_21550 [USD51754.1]
GH19+CBM5 (1): J4N37_02845 [USD50549.1]
GH20 (2): J4N37_12825 [USD49487.1]; J4N37_03580 [USD50667.1]
GH23 (6): J4N37_19300 [USD53000.1]; J4N37_02495 [USD50486.1]; J4N37_13550 (MltC) [USD49619.1]; J4N37_12340 (MltC) [USD49397.1]; J4N37_02470 (SltY) [USD50481.1]; J4N37_03030 (MltF) [USD50580.1]
GH23+CBM50+CBM50+CBM50 (1): J4N37_11875 [USD49310.1]
GH36 (2): J4N37_10210 [USD48991.1]; J4N37_09920 [USD48934.1]
GH63 (1): J4N37_21040 (YgjK) [USD51664.1]
GH73 (1): J4N37_03710 (FlgJ) [USD50691.1]
GH77 (1): J4N37_19815 (MalQ) [USD53095.1]
GH94 (1): J4N37_12830 [USD49488.1]
GH102 (1): J4N37_12230 (MltA) [USD49378.1]
GH103 (1): J4N37_04135 [USD50772.1]
GH149 (1): J4N37_20775 [USD51614.1]
GHnc (5): J4N37_04240 [USD50791.1]; J4N37_07515 [USD51403.1]; J4N37_13070 [USD49535.1]; J4N37_03305 [USD50635.1]; J4N37_10645 (MltG) [USD49077.1]
GT1 (1): J4N37_01670 [USD50328.1]
GT2 (11): J4N37_22415 [USD51909.1]; J4N37_00955 [USD50190.1]; J4N37_05795 [USD51079.1]; J4N37_23900 [USD52194.1]; J4N37_09970 [USD48944.1]; J4N37_23870 [USD52188.1]; J4N37_00965 [USD50192.1]; J4N37_06885 [USD51280.1]; J4N37_00835 [USD50167.1]; J4N37_00970 [USD50193.1]; J4N37_00775 [USD50156.1]
GT2+GT2 (1): J4N37_01075 [USD50214.1]
GT4 (7): J4N37_06925 [USD51288.1]; J4N37_06890 [USD51281.1]; J4N37_06915 [USD51286.1]; J4N37_23010 [USD52023.1]; J4N37_01130 [USD50224.1]; J4N37_06920 [USD51287.1]; J4N37_23025 [USD52026.1]
GT5 (1): J4N37_05025 (GlgA) [USD50935.1]
GT9 (3): J4N37_00840 [USD50168.1]; J4N37_00830 [USD51415.1]; J4N37_00930 (WaaF) [USD50185.1]
GT19 (1): J4N37_11920 (LpxB) [USD49319.1]
GT28 (1): J4N37_02035 (MurG) [USD50398.1]
GT30 (1): J4N37_00925 (WaaA) [USD50184.1]
GT35 (1): J4N37_19820 [USD53096.1]
GT51 (3): J4N37_19805 (MtgA) [USD53094.1]; J4N37_14280 [USD49734.1]; J4N37_12880 (MrcB) [USD49498.1]
GT119 (3): J4N37_03310 (RodA) [USD50636.1]; J4N37_20485 (RodA) [USD51558.1]; J4N37_02030 (FtsW) [USD50397.1]
GT121 (2): J4N37_00860 [USD50172.1]; J4N37_06905 [USD51284.1]
GTnc (2): J4N37_00895 (PseG) [USD50178.1]; J4N37_06900 [USD51283.1]
PL6 (1): J4N37_05370 [USD50998.1]
PL17 (2): J4N37_05490 [USD51022.1]; J4N37_05485 [USD51021.1]
PL38 (1): J4N37_05385 [USD51001.1]
CE9 (1): J4N37_03905 (NagA) [USD50727.1]
CE11 (1): J4N37_02060 (LpxC) [USD50403.1]
AA10+CBM5 (2): J4N37_06795 [USD51262.1]; J4N37_20975 [USD53261.1]
CBM5 (1): J4N37_18575 [USD52865.1]
CBM5+GH18+CBM5 (1): J4N37_16355 [USD52446.1]
CBM34+GH13 (1): J4N37_10785 (MalZ) [USD49103.1]
CBM41+CBM48+GH13+CBM69 (1): J4N37_19895 (PulA) [USD53111.1]
CBM48+GH13 (2): J4N37_19810 (GlgB) [USD53254.1]; J4N37_19925 (GlgX) [USD53116.1]
CBM50 (2): J4N37_13205 (NlpD) [USD49551.1]; J4N37_15795 [USD49968.1]
CBM50+CBM50+CBM50 (1): J4N37_14590 [USD49789.1]
CBM69 (1): J4N37_19910 [USD53255.1]